A KEGG organism pathway
Organism: Bradyrhizobium lupini (Prokaryotes > Bacteria > Alphaproteobacteria > Bradyrhizobium)
The steps and any description are KEGG's general ones. This genome's genes are matched to them by orthology.
Only part of this genome's gene assignments is listed here.

[Reactions]
  Aminoimidazole ribotide => 4-Amino-2-methyl-5-(phosphooxymethyl)pyrimidine. Aminoimidazole ribotide + S-Adenosyl-L-methionine <=> 4-Amino-2-methyl-5-(phosphooxymethyl)pyrimidine + 5'-Deoxyadenosine + L-Methionine + Formate + CO (R03472, EC 4.1.99.17). Catalysed by phosphomethylpyrimidine synthase: thiC (AB3L03_25965).
  4-Amino-2-methyl-5-(phosphooxymethyl)pyrimidine => 4-Amino-5-hydroxymethyl-2-methylpyrimidine diphosphate. ATP + 4-Amino-2-methyl-5-(phosphooxymethyl)pyrimidine <=> ADP + 4-Amino-5-hydroxymethyl-2-methylpyrimidine diphosphate (R04509, EC 2.7.4.7). Catalysed by hydroxymethylpyrimidine/phosphomethylpyrimidine kinase: thiD (AB3L03_30445).
  4-Amino-5-hydroxymethyl-2-methylpyrimidine => 4-Amino-2-methyl-5-(phosphooxymethyl)pyrimidine. ATP + 4-Amino-5-hydroxymethyl-2-methylpyrimidine <=> ADP + 4-Amino-2-methyl-5-(phosphooxymethyl)pyrimidine (R03471, EC 2.7.1.49). Catalysed by hydroxymethylpyrimidine/phosphomethylpyrimidine kinase: thiD.
  Thiamin diphosphate => Thiamin triphosphate. Thiamin diphosphate + ADP <=> Thiamin triphosphate + AMP (R11319, EC 2.7.4.3). Catalysed by adenylate kinase: AB3L03_20925.
  D-Glyceraldehyde 3-phosphate + Pyruvate => 1-Deoxy-D-xylulose 5-phosphate. Pyruvate + D-Glyceraldehyde 3-phosphate <=> 1-Deoxy-D-xylulose 5-phosphate + CO2 (R05636, EC 2.2.1.7). Catalysed by 1-deoxy-D-xylulose-5-phosphate synthase: dxs (AB3L03_08380).

The pathway described above: Thiamine metabolism - Bradyrhizobium lupini
KEGG pathway blup00730
Class: Metabolism > Metabolism of cofactors and vitamins
